Organism: Penicillium freii. Proteins placed by automatic annotation (unreviewed entries).

Member: glycine hydroxymethyltransferase (EC 2.1.2.1). Genes: ACN42_g10632 (A0A101M9V6), ACN42_g6107 (A0A101MI69)
  (6R)-5,10-methylene-5,6,7,8-tetrahydrofolate + glycine + H2O = (6S)-5,6,7,8-tetrahydrofolate + L-serine [RHEA:15481]
Member: formate--tetrahydrofolate ligase (EC 6.3.4.3). Genes: ACN42_g4903 (A0A117NPC1)
  (6S)-5,6,7,8-tetrahydrofolate + formate + ATP = (6R)-10-formyltetrahydrofolate + ADP + phosphate [RHEA:20221]
Other members. Genes: ACN42_g10106 (A0A101MAN1), ACN42_g6470 (A0A124GRA8)

Pathway: tetrahydrofolate interconversion (one-carbon metabolism) in Penicillium freii.
